Organism: Kalanchoe laxiflora
Source: PlantRegMap
Method: promoter scan with the factor's binding motif, no further support

Genes with the motif in their promoter (483):
Kaladp0877s0001, Kaladp0004s0023, Kaladp0011s0835, Kaladp0040s0337, Kaladp1304s0007, Kaladp0057s0004, Kaladp0011s0826, Kaladp0008s0425, Kaladp0053s0628, Kaladp0053s0575, Kaladp0045s0271, Kaladp0015s0071, Kaladp0075s0070, Kaladp0076s0366, Kaladp0011s0378, Kaladp0863s0007, Kaladp0091s0061, Kaladp0351s0016, Kaladp0076s0285, Kaladp0011s1272, Kaladp0045s0363, Kaladp0043s0217, Kaladp0039s0620, Kaladp0095s0533, Kaladp0046s0212,
Kaladp0061s0124, Kaladp0028s0014, Kaladp0095s0827, Kaladp0008s0424, Kaladp0083s0032, Kaladp0089s0113, Kaladp0096s0112, Kaladp0262s0019, Kaladp0008s0284, Kaladp0045s0241, Kaladp0094s0097, Kaladp0067s0101, Kaladp0035s0090, Kaladp0053s0053, Kaladp0018s0193, Kaladp0056s0074, Kaladp0059s0065, Kaladp0028s0080, Kaladp0100s0087, Kaladp0058s0435, Kaladp0053s0422, Kaladp0010s0054, Kaladp0008s0081, Kaladp0902s0009, Kaladp0039s0384,
Kaladp0036s0087, Kaladp0001s0101, Kaladp0039s0119, Kaladp0055s0263, Kaladp0062s0023, Kaladp0101s0230, Kaladp0066s0033, Kaladp0016s0114, Kaladp0100s0064, Kaladp0292s0007, Kaladp0095s0381, Kaladp0172s0032, Kaladp0011s0066, Kaladp0536s0002, Kaladp0087s0028, Kaladp0033s0186, Kaladp0013s0039, Kaladp0039s0770, Kaladp0082s0204, Kaladp0060s0372, Kaladp0088s0090, Kaladp0058s0452, Kaladp0061s0092, Kaladp0666s0014, Kaladp0016s0367,
Kaladp0030s0101, Kaladp0008s0735, Kaladp0069s0080, Kaladp0024s0317, Kaladp0041s0004, Kaladp0066s0114, Kaladp0442s0024, Kaladp0081s0390, Kaladp0063s0043, Kaladp0057s0050, Kaladp0010s0007, Kaladp0024s0665, Kaladp0032s0231, Kaladp0011s1077, Kaladp0016s0184, Kaladp0008s0452, Kaladp0018s0030, Kaladp0040s0294, Kaladp0099s0114, Kaladp0008s0705, Kaladp0064s0018, Kaladp0102s0093, Kaladp0022s0214, Kaladp0098s0058, Kaladp0060s0125,
Kaladp0094s0145, Kaladp0053s0649, Kaladp0046s0336, Kaladp0015s0031, Kaladp0674s0048, Kaladp0008s0276, Kaladp0058s0141, Kaladp0418s0018, Kaladp0055s0298, Kaladp0033s0325, Kaladp0037s0078, Kaladp0073s0049, Kaladp0055s0285, Kaladp0058s0650, Kaladp0045s0225, Kaladp0018s0192, Kaladp0080s0145, Kaladp0061s0139, Kaladp0550s0071, Kaladp0045s0469, Kaladp0472s0017, Kaladp0067s0311, Kaladp0024s0933, Kaladp0070s0010, Kaladp0071s0256,
Kaladp0058s0627, Kaladp0011s0019, Kaladp0046s0253, Kaladp0101s0008, Kaladp0061s0179, Kaladp0014s0012, Kaladp0037s0237, Kaladp0024s0819, Kaladp0250s0001, Kaladp0037s0271, Kaladp0039s0127, Kaladp0060s0161, Kaladp0045s0475, Kaladp0020s0110, Kaladp0809s0111, Kaladp0050s0268, Kaladp0045s0140, Kaladp0041s0050, Kaladp0008s0067, Kaladp0011s0168, Kaladp1006s0025, Kaladp0822s0002, Kaladp0033s0269, Kaladp0058s0388, Kaladp0040s0703,
Kaladp0262s0013, Kaladp0008s0838, Kaladp0025s0038, Kaladp0043s0134, Kaladp0095s0002, Kaladp0004s0018, Kaladp0059s0080, Kaladp0068s0090, Kaladp0589s0003, Kaladp0019s0136, Kaladp0043s0243, Kaladp0045s0104, Kaladp0044s0006, Kaladp0093s0045, Kaladp0055s0117, Kaladp0058s0231, Kaladp0030s0159, Kaladp0964s0019, Kaladp0095s0658, Kaladp0060s0152, Kaladp0037s0174, Kaladp0102s0010, Kaladp0023s0096, Kaladp0055s0173, Kaladp0001s0268,
Kaladp0055s0297, Kaladp0059s0245, Kaladp0058s0145, Kaladp0550s0068, Kaladp0045s0229, Kaladp0036s0318, Kaladp0050s0024, Kaladp0011s0115, Kaladp0053s0576, Kaladp0034s0059, Kaladp0026s0070, Kaladp0844s0020, Kaladp0066s0040, Kaladp0066s0018, Kaladp0210s0003, Kaladp0053s0641, Kaladp0095s0147, Kaladp0086s0053, Kaladp0030s0036, Kaladp0087s0180, Kaladp0009s0027, Kaladp0055s0258, Kaladp0015s0030, Kaladp0042s0009, Kaladp1129s0001,
Kaladp0011s0006, Kaladp0011s0860, Kaladp0071s0016, Kaladp0039s0440, Kaladp0081s0269, Kaladp0011s0419, Kaladp0151s0002, Kaladp0011s0520, Kaladp0065s0039, Kaladp0028s0052, Kaladp0045s0498, Kaladp0037s0272, Kaladp0100s0104, Kaladp0026s0163, Kaladp0001s0184, Kaladp0015s0165, Kaladp0024s0973, Kaladp0060s0491, Kaladp0060s0296, Kaladp0040s0181, Kaladp0024s0245, Kaladp0046s0324, Kaladp0085s0132, Kaladp0048s0937, Kaladp0867s0033,
Kaladp1006s0018, Kaladp0010s0097, Kaladp0048s0759, Kaladp0073s0105, Kaladp0003s0128, Kaladp0020s0046, Kaladp0040s0688, Kaladp0098s0003, Kaladp0090s0087, Kaladp0011s0499, Kaladp0011s0861, Kaladp0095s0722, Kaladp0822s0017, Kaladp0032s0188, Kaladp0078s0005, Kaladp0042s0143, Kaladp0031s0143, Kaladp0069s0110, Kaladp0062s0002, Kaladp0032s0040, Kaladp0515s0203, Kaladp0011s1334, Kaladp0588s0003, Kaladp0008s0696, Kaladp0008s0389,
Kaladp0083s0076, Kaladp0018s0213, Kaladp0068s0343, Kaladp0046s0251, Kaladp0081s0329, Kaladp0488s0020, Kaladp0058s0524, Kaladp0047s0024, Kaladp0172s0030, Kaladp0042s0094, Kaladp0011s0502, Kaladp0026s0128, Kaladp0032s0008, Kaladp0515s0230, Kaladp0824s0005, Kaladp0080s0051, Kaladp0024s0409, Kaladp0058s0437, Kaladp0045s0258, Kaladp0048s0873, Kaladp0038s0057, Kaladp0101s0088, Kaladp0666s0034, Kaladp0055s0036, Kaladp0011s0172,
Kaladp0011s0067, Kaladp0053s0697, Kaladp1319s0009, Kaladp0092s0068, Kaladp0058s0436, Kaladp0064s0083, Kaladp1246s0005, Kaladp0047s0087, Kaladp0011s1282, Kaladp0172s0027, Kaladp0036s0128, Kaladp0025s0040, Kaladp0027s0035, Kaladp0036s0090, Kaladp0058s0544, Kaladp0076s0378, Kaladp0039s0530, Kaladp0010s0170, Kaladp0418s0027, Kaladp0048s0241, Kaladp0086s0064, Kaladp0011s1273, Kaladp0033s0317, Kaladp0085s0102, Kaladp0048s0828,
Kaladp0046s0084, Kaladp0459s0001, Kaladp0060s0386, Kaladp0015s0097, Kaladp0006s0089, Kaladp0070s0178, Kaladp0039s0638, Kaladp0039s0756, Kaladp0060s0114, Kaladp0071s0204, Kaladp0010s0053, Kaladp0003s0089, Kaladp0022s0018, Kaladp0008s0734, Kaladp0230s0005, Kaladp0197s0007, Kaladp0022s0235, Kaladp0003s0169, Kaladp0087s0140, Kaladp0168s0017, Kaladp1221s0044, Kaladp0079s0072, Kaladp0055s0300, Kaladp0571s0003, Kaladp0867s0029,
Kaladp0835s0001, Kaladp0051s0089, Kaladp0060s0318, Kaladp0055s0037, Kaladp0024s0139, Kaladp0036s0018, Kaladp1277s0001, Kaladp0008s0768, Kaladp0102s0147, Kaladp0048s0529, Kaladp0045s0390, Kaladp0053s0100, Kaladp0059s0331, Kaladp0081s0310, Kaladp0095s0291, Kaladp0058s0387, Kaladp0027s0036, Kaladp0055s0289, Kaladp0061s0094, Kaladp0022s0168, Kaladp0065s0050, Kaladp0033s0092, Kaladp0011s0149, Kaladp0074s0059, Kaladp0666s0013,
Kaladp0040s0245, Kaladp0034s0126, Kaladp0053s0556, Kaladp0037s0007, Kaladp1192s0019, Kaladp0040s0295, Kaladp0253s0001, Kaladp0008s0178, Kaladp0033s0099, Kaladp0011s1104, Kaladp0055s0035, Kaladp0087s0050, Kaladp0079s0046, Kaladp0031s0144, Kaladp0047s0173, Kaladp0053s0518, Kaladp0033s0220, Kaladp0032s0421, Kaladp0030s0106, Kaladp1246s0021, Kaladp0060s0387, Kaladp0039s0237, Kaladp0020s0136, Kaladp0016s0227, Kaladp0045s0500,
Kaladp0031s0125, Kaladp0059s0336, Kaladp0011s0033, Kaladp0099s0030, Kaladp0051s0090, Kaladp0042s0389, Kaladp0055s0447, Kaladp0098s0136, Kaladp0002s0118, Kaladp0024s0833, Kaladp0052s0022, Kaladp0011s1160, Kaladp0040s0693, Kaladp0630s0033, Kaladp0011s0390, Kaladp0056s0065, Kaladp0010s0201, Kaladp0045s0316, Kaladp0011s0076, Kaladp0046s0310, Kaladp0023s0065, Kaladp0059s0112, Kaladp0058s0592, Kaladp0278s0016, Kaladp0015s0018,
Kaladp0863s0006, Kaladp0049s0043, Kaladp0048s0389, Kaladp0082s0087, Kaladp0066s0017, Kaladp0011s0368, Kaladp0071s0292, Kaladp0011s0116, Kaladp0101s0004, Kaladp0022s0019, Kaladp0049s0060, Kaladp1016s0006, Kaladp0071s0021, Kaladp0008s0878, Kaladp0025s0015, Kaladp0042s0222, Kaladp0008s0378, Kaladp0048s0240, Kaladp0051s0058, Kaladp0036s0157, Kaladp0043s0300, Kaladp0058s0241, Kaladp0034s0112, Kaladp0093s0027, Kaladp1310s0002,
Kaladp0029s0124, Kaladp0023s0071, Kaladp0011s0825, Kaladp0018s0256, Kaladp0486s0007, Kaladp0076s0067, Kaladp0053s0330, Kaladp0048s0076, Kaladp0034s0157, Kaladp0085s0142, Kaladp0060s0277, Kaladp0016s0108, Kaladp0024s0808, Kaladp0867s0036, Kaladp0011s0483, Kaladp0016s0178, Kaladp0095s0622, Kaladp0002s0030, Kaladp0085s0051, Kaladp0048s0037, Kaladp0039s0639, Kaladp0076s0057, Kaladp0095s0439, Kaladp0053s0458, Kaladp0095s0437,
Kaladp0016s0027, Kaladp1233s0002, Kaladp0075s0067, Kaladp0038s0139, Kaladp0036s0271, Kaladp0001s0071, Kaladp0048s0644, Kaladp0067s0010, Kaladp0055s0223, Kaladp0048s0531, Kaladp0095s0431, Kaladp0058s0083, Kaladp0693s0002, Kaladp0037s0301, Kaladp0011s0247, Kaladp0019s0050, Kaladp0038s0092, Kaladp0076s0235, Kaladp0058s0506, Kaladp0059s0002, Kaladp0022s0036, Kaladp0070s0179, Kaladp0250s0008, Kaladp0001s0145, Kaladp0040s0301,
Kaladp0047s0176, Kaladp0040s0739, Kaladp0809s0048, Kaladp0059s0332, Kaladp0515s0191, Kaladp0046s0034, Kaladp0031s0145, Kaladp0008s0898

Regulon: Kaladp0015s0018 targets
